Phosphatidylglycerol biosynthesis in Legionella septentrionalis

Class: Phospholipid metabolism. Proteins placed by automatic annotation (unreviewed entries).

Sub-pathway: phosphatidylglycerol from CDP-diacylglycerol
Step 2 of 2: phosphatidylglycerophosphatase (EC 3.1.3.27). Genes: EKM59_09850 (A0A3S0XS59)
  a 1,2-diacyl-sn-glycero-3-phospho-(1'-sn-glycero-3'-phosphate) + H2O = a 1,2-diacyl-sn-glycero-3-phospho-(1'-sn-glycerol) + phosphate [RHEA:33751]
